Isopentenyl diphosphate biosynthesis via DXP pathway in Salirhabdus euzebyi

Class: Isoprenoid biosynthesis. Proteins placed by automatic annotation (unreviewed entries).

Sub-pathway: isopentenyl diphosphate from 1-deoxy-D-xylulose 5-phosphate
Step 1 of 6: 1-deoxy-D-xylulose-5-phosphate reductoisomerase (EC 1.1.1.267). Genes: dxr (HNQ94_001335, A0A841Q3B9)
  2-C-methyl-D-erythritol 4-phosphate + NADP(+) = 1-deoxy-D-xylulose 5-phosphate + NADPH + H(+) [RHEA:13717]
Step 3 of 6: 4-(cytidine 5'-diphospho)-2-C-methyl-D-erythritol kinase (EC 2.7.1.148). Genes: ispE (HNQ94_003737, A0A841Q9Z8)
  4-CDP-2-C-methyl-D-erythritol + ATP = 4-CDP-2-C-methyl-D-erythritol 2-phosphate + ADP + H(+) [RHEA:18437]
Step 4 of 6: 2-C-methyl-D-erythritol 2,4-cyclodiphosphate synthase (EC 4.6.1.12); 2-C-methyl-D-erythritol 4-phosphate cytidylyltransferase (EC 2.7.7.60). Genes: ispDF (HNQ94_003707, A0A841Q9N3)
  4-CDP-2-C-methyl-D-erythritol 2-phosphate = 2-C-methyl-D-erythritol 2,4-cyclic diphosphate + CMP [RHEA:23864]
  2-C-methyl-D-erythritol 4-phosphate + CTP + H(+) = 4-CDP-2-C-methyl-D-erythritol + diphosphate [RHEA:13429]
Step 5 of 6: (E)-4-hydroxy-3-methylbut-2-enyl-diphosphate synthase (flavodoxin) (EC 1.17.7.3). Genes: ispG (HNQ94_002767, A0A841Q7M6)
  (2E)-4-hydroxy-3-methylbut-2-enyl diphosphate + oxidized [flavodoxin] + H2O + 2 H(+) = 2-C-methyl-D-erythritol 2,4-cyclic diphosphate + reduced [flavodoxin] [RHEA:43604]
Step 6 of 6: 4-hydroxy-3-methylbut-2-enyl diphosphate reductase (EC 1.17.7.4). Genes: ispH (HNQ94_002773, A0A841Q7B8)
  isopentenyl diphosphate + 2 oxidized [2Fe-2S]-[ferredoxin] + H2O = (2E)-4-hydroxy-3-methylbut-2-enyl diphosphate + 2 reduced [2Fe-2S]-[ferredoxin] + 2 H(+) [RHEA:24488]
  dimethylallyl diphosphate + 2 oxidized [2Fe-2S]-[ferredoxin] + H2O = (2E)-4-hydroxy-3-methylbut-2-enyl diphosphate + 2 reduced [2Fe-2S]-[ferredoxin] + 2 H(+) [RHEA:24825]
